Organism: Haloferula luteola. Proteins placed by automatic annotation (unreviewed entries).

Other members. Genes: HNR46_002624 (A0A840VEX0)

Pathway: osmoregulated periplasmic glucan (OPG) biosynthesis (glycan metabolism) in Haloferula luteola.
